A KEGG organism pathway
Organism: Legionella fallonii (Prokaryotes > Bacteria > other Gammaproteobacteria > Legionella)
Derived from the reference map by orthology, which does not show that the pathway is active here.

Interactions and regulation (reference wiring, genes placed by orthology):
Key: -> activation, -| inhibition, => induced expression, =| repressed expression, --- binding, -+- dissociation, ..> indirect effect, -/- lost interaction, ... state change.
LFA_1236 [qseC] -> qseB (phosphorylation)

Genes:
LFA_2656: pseudolysin [K01399; EC 3.4.24.26]
GAD (LFA_3289): glutamate decarboxylase [K01580; EC 4.1.1.15]
DHS (LFA_2229): 3-deoxy-7-phosphoheptulonate synthase [K01626; EC 2.5.1.54]
pabA (LFA_0882): anthranilate synthase component II [K01658; EC 4.1.3.27]
fadD (LFA_1614): long-chain-fatty-acid---CoA ligase [K01897; EC 6.2.1.3]
fAA (LFA_1930): long-chain-fatty-acid---CoA ligase [K01897; EC 6.2.1.3]
LFA_3271: long-chain-fatty-acid---CoA ligase [K01897; EC 6.2.1.3]
gsiA (LFA_0549): peptide/nickel transport system ATP-binding protein [K02031, K02032]
LFA_1916: peptide/nickel transport system permease protein [K02033]
LFA_1915: peptide/nickel transport system permease protein [K02034]
LFA_1917: peptide/nickel transport system substrate-binding protein [K02035]
secA (LFA_1407): preprotein translocase subunit, ATPase [K03070; EC 7.4.2.8]
LFA_2470: preprotein translocase subunit SecA [K03070; EC 7.4.2.8]
secB (LFA_2314): protein export chaperone [K03071]
secE (LFA_2821): Protein translocase subunit SecE [K03073]
secG (LFA_3498): Protein-export membrane protein SecG [K03075]
secY (LFA_2788): preprotein translocase membrane subunit [K03076]
ffh (LFA_2717): Signal Recognition Particle (SRP) component with 4.5S RNA (ffs) [K03106; EC 3.6.5.4]
ftsY (LFA_0400): Signal recognition particle receptor FtsY [K03110]
yajC (LFA_2193): SecYEG protein translocase auxillary subunit [K03210]
yidC (LFA_3788): cytoplasmic insertase into membrane protein, Sec system [K03217]
hfq (LFA_0013): RNA-binding protein Hfq [K03666]
LFA_1236: two-component system, OmpR family, sensor histidine kinase QseC [K07645; EC 2.7.13.3]
qseB (LFA_1237): two-component system, OmpR family, response regulator QseB [K07666]
fur (LFA_0262): Fur family transcriptional regulator, zinc uptake regulator [K09823]
LFA_0328: CAI-1 autoinducer synthase [K10915; EC 2.3.-.-]
ribD (LFA_1118): diaminohydroxyphosphoribosylaminopyrimidine deaminase / 5-amino-6-(5-phosphoribosylamino)uracil reductase [K11752; EC 3.5.4.26, 1.1.1.193]
LFA_2218: serine protease [K14645; EC 3.4.21.-]
potE (LFA_1676): Amino acid antiporter [K20265]
LFA_2712: conserved membrane protein of unknown function [K20265]

The pathway described above: Quorum sensing - Legionella fallonii
KEGG pathway lfa02024
Class: Cellular Processes > Cellular community - prokaryotes
